A KEGG organism pathway
Organism: Marinobacterium iners (Prokaryotes > Bacteria > other Gammaproteobacteria > Marinobacterium)
Genes are placed on KEGG's reference pathway by orthology. The organism may not use every step.

[Reaction sequence 1]
1. Anthranilate => Catechol. Anthranilate + Oxygen + NADH + H+ <=> Catechol + Ammonia + CO2 + NAD+ (R00823, EC 1.14.12.1). Catalysed by anthranilate 1,2-dioxygenase (deaminating, decarboxylating) large subunit: antA (CFI10_05005); anthranilate 1,2-dioxygenase (deaminating, decarboxylating) small subunit: antB (CFI10_05010); anthranilate 1,2-dioxygenase reductase component: antC (CFI10_05015). Alternatively: Anthranilate + Oxygen + NADPH + H+ <=> Catechol + Ammonia + CO2 + NADP+ (R00825, EC 1.14.12.1). Catalysed by anthranilate 1,2-dioxygenase (deaminating, decarboxylating) large subunit: antA; anthranilate 1,2-dioxygenase (deaminating, decarboxylating) small subunit: antB; anthranilate 1,2-dioxygenase reductase component: antC.

[Further reactions]
  Benzoyl phosphate => Benzoate. Benzoyl phosphate + H2O <=> Benzoate + Orthophosphate (R01421, EC 3.6.1.7). Catalysed by acylphosphatase: CFI10_08125.
  3,4-Dihydroxybenzoate => 4-Carboxy-2-hydroxymuconate semialdehyde. 3,4-Dihydroxybenzoate + Oxygen <=> 4-Carboxy-2-hydroxymuconate semialdehyde (R01632, EC 1.13.11.8). Catalysed by protocatechuate 4,5-dioxygenase, alpha chain: CFI10_14875; protocatechuate 4,5-dioxygenase, beta chain: CFI10_06005, CFI10_14870.
  (S)-Mandelate <=> (R)-Mandelate (R03791, EC 5.1.2.2). Catalysed by mandelate racemase: CFI10_09975.
  4-Hydroxybenzaldehyde => 4-Hydroxybenzoate. 4-Hydroxybenzaldehyde + NAD+ + H2O <=> 4-Hydroxybenzoate + NADH + H+ (R01293, EC 1.2.1.28). Catalysed by benzaldehyde dehydrogenase (NAD): CFI10_04860, CFI10_10000.
  (S)-4-Hydroxymandelate => 4-Hydroxyphenylglyoxylate. (S)-4-Hydroxymandelate + Acceptor <=> 4-Hydroxyphenylglyoxylate + Reduced acceptor (R04160, EC 1.1.99.31). Catalysed by (S)-mandelate dehydrogenase: CFI10_09980.
  4-Hydroxyphenylglyoxylate => 4-Hydroxybenzaldehyde. 4-Hydroxyphenylglyoxylate <=> 4-Hydroxybenzaldehyde + CO2 (R02672, EC 4.1.1.7). Catalysed by benzoylformate decarboxylase: CFI10_10005.
  Links Ferulate and Feruloyl-CoA. Ferulate + CoA + ATP <=> Feruloyl-CoA + Products of ATP breakdown (R05744, EC 6.2.1.34). Catalysed by trans-feruloyl-CoA synthase: CFI10_06040.
  (S)-Mandelate => alpha-Oxo-benzeneacetic acid. (S)-Mandelate + FMN <=> alpha-Oxo-benzeneacetic acid + Reduced FMN (R07664, EC 1.1.99.31). Catalysed by (S)-mandelate dehydrogenase: CFI10_09980.
  alpha-Oxo-benzeneacetic acid => Benzaldehyde. alpha-Oxo-benzeneacetic acid <=> Benzaldehyde + CO2 (R01764, EC 4.1.1.7). Catalysed by benzoylformate decarboxylase: CFI10_10005.
  Benzaldehyde => Benzoate. Benzaldehyde + NAD+ + H2O <=> Benzoate + NADH + H+ (R01419, EC 1.2.1.28). Catalysed by benzaldehyde dehydrogenase (NAD): CFI10_04860, CFI10_10000.
  Phenol => Catechol. Phenol + Oxygen + NADPH + H+ <=> Catechol + NADP+ + H2O (R00815, EC 1.14.13.7). Catalysed by phenol 2-monooxygenase (NADPH): CFI10_06160, CFI10_14990.
  Phenol => 4-Hydroxybenzoate. 4-Hydroxybenzoate <=> Phenol + CO2 (R01238, EC 4.1.1.61). Catalysed by flavin prenyltransferase: CFI10_05405.
  Crotonoyl-CoA => (S)-3-Hydroxybutanoyl-CoA. (S)-3-Hydroxybutanoyl-CoA <=> Crotonoyl-CoA + H2O (R03026, EC 4.2.1.17). Catalysed by enoyl-CoA hydratase: CFI10_09760.
  3-O-Methylgallate => 2-Pyrone-4,6-dicarboxylate. 3-O-Methylgallate + Oxygen <=> 2-Pyrone-4,6-dicarboxylate + Methanol (R04280, EC 1.13.11.8). Catalysed by protocatechuate 4,5-dioxygenase, alpha chain: CFI10_14875; protocatechuate 4,5-dioxygenase, beta chain: CFI10_06005, CFI10_14870.
  2-Pyrone-4,6-dicarboxylate => (1E)-4-Oxobut-1-ene-1,2,4-tricarboxylate. 2-Pyrone-4,6-dicarboxylate + H2O <=> (1E)-4-Oxobut-1-ene-1,2,4-tricarboxylate (R04277, EC 3.1.1.57). Catalysed by 2-pyrone-4,6-dicarboxylate lactonase: CFI10_14880.
  Gallate => (1E)-4-Oxobut-1-ene-1,2,4-tricarboxylate. Gallate + Oxygen <=> (1E)-4-Oxobut-1-ene-1,2,4-tricarboxylate (R09565, EC 1.13.11.8). Catalysed by protocatechuate 4,5-dioxygenase, alpha chain: CFI10_14875; protocatechuate 4,5-dioxygenase, beta chain: CFI10_06005, CFI10_14870.
  3-O-Methylgallate => 4-Carboxy-2-hydroxy-6-methoxy-6-oxohexa-2,4-dienoate. 3-O-Methylgallate + Oxygen <=> 4-Carboxy-2-hydroxy-6-methoxy-6-oxohexa-2,4-dienoate (R09272, EC 1.13.11.8). Catalysed by protocatechuate 4,5-dioxygenase, alpha chain: CFI10_14875; protocatechuate 4,5-dioxygenase, beta chain: CFI10_06005, CFI10_14870.
  2-Hydroxy-2-hydropyrone-4,6-dicarboxylate + NAD+ <=> 2-Pyrone-4,6-dicarboxylate + NADH + H+ (R04278, EC 1.1.1.312). Catalysed by 2-hydroxy-4-carboxymuconate semialdehyde hemiacetal dehydrogenase: CFI10_14905.
  2-Hydroxy-2-hydropyrone-4,6-dicarboxylate + NADP+ <=> 2-Pyrone-4,6-dicarboxylate + NADPH + H+ (R04279, EC 1.1.1.312). Catalysed by 2-hydroxy-4-carboxymuconate semialdehyde hemiacetal dehydrogenase: CFI10_14905.

[Compounds on the reference map, across all species]
Catechol; Anthranilate; Phenol; 4-Hydroxybenzoate; Benzoate; 2,3-Dihydroxybenzoate; 3,4-Dihydroxybenzoate; Benzaldehyde; Aniline; p-Benzoquinone; Benzoyl-CoA; Hydroquinone; 4-Aminobenzoate; 3-Hydroxyanthranilate; 4-Hydroxybenzaldehyde; 4-Hydroxy-3-methoxy-benzaldehyde; 4-Nitrophenol; Crotonoyl-CoA; 1,2,3-Trihydroxybenzene; (S)-3-Hydroxybutanoyl-CoA; Gallate; o-Methoxyphenol; (R)-Mandelate; (S)-Mandelate; 2-Aminophenol; alpha-Oxo-benzeneacetic acid; Phloroglucinol; 2-Maleylacetate; 4-Nitrocatechol; Anthraniloyl-CoA; 4-Hydroxyaniline; Hydroxylaminobenzene; Phenolic phosphate; Benzene-1,2,4-triol; 4-Hydroxybenzoyl-CoA; (S)-4-Hydroxymandelate; 4-Nitrophenyl phosphate; 4-Hydroxyphenylglyoxylate; 2-Pyrone-4,6-dicarboxylate; 2-Aminomuconate semialdehyde; (1E)-4-Oxobut-1-ene-1,2,4-tricarboxylate; 4-Carboxy-2-hydroxymuconate semialdehyde; 2-Amino-5-oxocyclohex-1-enecarbonyl-CoA; 3-O-Methylgallate; Benzoyl phosphate; Vanillyl alcohol; 4-Aminobenzenesulfonate; Terephthalate; Parathion; Aminoparathion; Paraoxon; Diethylthiophosphoric acid; Diethylphosphoric acid; Vanillate; 4-Carboxy-4'-sulfoazobenzene; 4-Sulfocatechol; 3-Sulfomuconate; 4-Sulfolactone; Dihydrophloroglucinol; Nitrobenzene; Nitrosobenzene; 2-Hydroxy-1,4-benzoquinone; (R)-Mandelamide; 1,4-Cyclohexanedione; Benzonitrile; Benzamide; Syringic acid; 3-Nitrophenol; 3-Hydroxyaminophenol; Aminohydroquinone; Phenylboronic acid; o-Nitrobenzoate; o-Hydroxylaminobenzoate; Cyclopropanecarboxylate; Cyclopropanecarboxyl-CoA; 3-Hydroxy-5-oxohexanoate; 3-Hydroxy-5-oxohexanoyl-CoA; Thiobenzamide; Thiobenzamide S-oxide; Thiobenzamide S,S-dioxide; 5-Carboxyvanillic acid; 4-Carboxy-2-hydroxy-6-methoxy-6-oxohexa-2,4-dienoate; 5,5'-Dehydrodivanillate; 2,2',3-Trihydroxy-3'-methoxy-5,5'-dicarboxybiphenyl; 4-[2-(5-Carboxy-2-hydroxy-3-methoxyphenyl)-2-oxoethylidene]-2-hydroxy-2-pentenedioate; 4-Aminocatechol

This pathway is Aminobenzoate degradation - Marinobacterium iners.
KEGG pathway mgeo00627
Class: Metabolism > Xenobiotics biodegradation and metabolism

[Modules complete in this genome]
  Anthranilate degradation, anthranilate => catechol (M00637)

[Related pathways]
  Benzoate degradation; Tryptophan metabolism
